DTTP biosynthesis in Acinetobacter pragensis

Class: Pyrimidine metabolism. Proteins placed by automatic annotation (unreviewed entries).

Member: thymidylate synthase (EC 2.1.1.45). Genes: thyA (AZH43_01235, A0A151Y4U7)
  dUMP + (6R)-5,10-methylene-5,6,7,8-tetrahydrofolate = 7,8-dihydrofolate + dTMP [RHEA:12104]
